Chromatin organisation > post-translational histone modification > histone acetylation > histone acetyltransferase (HAC/HPCAT)
Elaeis guineensis, MapMan bin assignment (PLAZA 5.0)

Identifier: 12.3.1.2
Parent bin: Chromatin organisation > post-translational histone modification > histone acetylation

Genes assigned to this bin (6):
- p5.00_sc00019_p0258
- p5.00_sc00019_p0260
- p5.00_sc00036_p0141
- p5.00_sc00071_p0074
- p5.00_sc00296_p0006
- p5.00_sc00356_p0008
